PpGpp biosynthesis in Stenotrophomonas ginsengisoli

Class: Purine metabolism. Proteins placed by automatic annotation (unreviewed entries).

Sub-pathway: ppGpp from GDP
Step 1 of 1: guanosine-3',5'-bis(diphosphate) 3'-diphosphatase (EC 3.1.7.2). Genes: ABB30_14785 (A0A0R0CW76)
  guanosine 3',5'-bis(diphosphate) + H2O = GDP + diphosphate + H(+) [RHEA:14253]
